# Solute transport > primary active transport > V-type ATPase complex > peripheral V1 subcomplex > subunit A

Organism: Oryza sativa Kitaake
Source: MapMan bin assignment (PLAZA 5.0)

Genes assigned to this bin (2):
- OsKitaake06g241800
- OsKitaake02g059300

Identifier: 24.1.1.2.1
Parent bin: Solute transport > primary active transport > V-type ATPase complex > peripheral V1 subcomplex
